A KEGG organism pathway
Organism: Rhodococcus triatomae (Prokaryotes > Bacteria > Actinomycetota > Rhodococcus)
Projected from a reference pathway through KEGG orthologs, so not all of it need apply to this organism.

Reactions
Cyclohexane-1-carboxylate => trans-4-Hydroxycyclohexanecarboxylate. Cyclohexane-1-carboxylate + 2 Reduced ferredoxin + Oxygen + 2 H+ <=> trans-4-Hydroxycyclohexanecarboxylate + 2 Oxidized ferredoxin + H2O (R13327, EC 1.14.15.40). Catalysed by 3-phenylpropionate/trans-cinnamate dioxygenase ferredoxin reductase component: G4H71_21645.
2-Hydroxy-2,4-pentadienoate => 4-Hydroxy-2-oxopentanoate. 2-Hydroxy-2,4-pentadienoate + H2O <=> 4-Hydroxy-2-oxopentanoate (R02601, EC 4.2.1.80). Catalysed by 2-keto-4-pentenoate hydratase: G4H71_04595, G4H71_07425.
4-Hydroxy-2-oxopentanoate => Acetaldehyde + Pyruvate. Acetaldehyde + Pyruvate <=> 4-Hydroxy-2-oxopentanoate (R00750, EC 4.1.3.39). Catalysed by 4-hydroxy 2-oxovalerate aldolase: dmpG (G4H71_04585), dmpG (G4H71_07415).
Acetaldehyde <=> Acetyl-CoA. Acetaldehyde + CoA + NAD+ <=> Acetyl-CoA + NADH + H+ (R00228, EC 1.2.1.10). Catalysed by acetaldehyde dehydrogenase: G4H71_04590, G4H71_07420.
2-Hydroxymuconate <=> gamma-Oxalocrotonate (R03966, EC 5.3.2.6). Catalysed by 4-oxalocrotonate tautomerase: G4H71_00520.
3-Oxoadipyl-CoA => Succinyl-CoA + Acetyl-CoA. Succinyl-CoA + Acetyl-CoA <=> CoA + 3-Oxoadipyl-CoA (R00829, EC 2.3.1.16). Catalysed by acetyl-CoA acyltransferase: G4H71_04545, G4H71_07050, G4H71_07275, G4H71_12110, G4H71_12300, G4H71_13975, G4H71_20460.
4-Hydroxybenzoate <=> 3,4-Dihydroxybenzoate. 4-Hydroxybenzoate + Oxygen + NADPH + H+ <=> 3,4-Dihydroxybenzoate + NADP+ + H2O (R01298, EC 1.14.13.2). Catalysed by p-hydroxybenzoate 3-monooxygenase: G4H71_04115.
Pimeloyl-CoA => 6-Carboxyhex-2-enoyl-CoA. Pimeloyl-CoA + NAD+ <=> 6-Carboxyhex-2-enoyl-CoA + NADH + H+ (R05311, EC 1.3.1.62). Catalysed by pimeloyl-CoA dehydrogenase large subunit: G4H71_03385, G4H71_10375; pimeloyl-CoA dehydrogenase small subunit: G4H71_10380.
3-Hydroxypimeloyl-CoA => 3-Oxopimeloyl-CoA. 3-Hydroxypimeloyl-CoA + NAD+ <=> 3-Oxopimeloyl-CoA + NADH + H+ (R05305, EC 1.1.1.35). Catalysed by 3-hydroxyacyl-CoA dehydrogenase / enoyl-CoA hydratase / 3-hydroxybutyryl-CoA epimerase: G4H71_08560, G4H71_16525.
3-Oxopimeloyl-CoA => Glutaryl-CoA. 3-Oxopimeloyl-CoA + CoA <=> Glutaryl-CoA + Acetyl-CoA (R05586, EC 2.3.1.16). Catalysed by acetyl-CoA acyltransferase: G4H71_04545, G4H71_07050, G4H71_07275, G4H71_12110, G4H71_12300, G4H71_13975, G4H71_20460.
Glutaryl-CoA => Crotonoyl-CoA. Glutaryl-CoA + Electron-transferring flavoprotein <=> Crotonoyl-CoA + Reduced electron-transferring flavoprotein + CO2 (R02488, EC 1.3.8.6). Catalysed by glutaryl-CoA dehydrogenase: G4H71_11270.
Crotonoyl-CoA => (S)-3-Hydroxybutanoyl-CoA. (S)-3-Hydroxybutanoyl-CoA <=> Crotonoyl-CoA + H2O (R03026, EC 4.2.1.17). Catalysed by enoyl-CoA hydratase: G4H71_02665, G4H71_18600; 3-hydroxyacyl-CoA dehydrogenase / enoyl-CoA hydratase / 3-hydroxybutyryl-CoA epimerase: G4H71_08560, G4H71_16525.
(S)-3-Hydroxybutanoyl-CoA => Acetoacetyl-CoA. (S)-3-Hydroxybutanoyl-CoA + NADP+ <=> Acetoacetyl-CoA + NADPH + H+ (R01976, EC 1.1.1.157). Catalysed by 3-hydroxybutyryl-CoA dehydrogenase: G4H71_12260, G4H71_12455, G4H71_15070.
Acetoacetyl-CoA => Acetyl-CoA. 2 Acetyl-CoA <=> CoA + Acetoacetyl-CoA (R00238, EC 2.3.1.16, 2.3.1.9). Catalysed by acetyl-CoA C-acetyltransferase: G4H71_04545, G4H71_07050, G4H71_07275, G4H71_02410, G4H71_03330, G4H71_04370, G4H71_07025, G4H71_08565, G4H71_10520, G4H71_12155, G4H71_12220, G4H71_12865, G4H71_16520; acetyl-CoA acyltransferase: G4H71_04545, G4H71_07050, G4H71_07275, G4H71_12110, G4H71_12300, G4H71_13975, G4H71_20460.

Compounds on the reference map, across all species
Pyruvate; Acetyl-CoA; Oxaloacetate; Acetaldehyde; Catechol; Succinyl-CoA; Phenol; 4-Hydroxybenzoate; Benzoate; 2,3-Dihydroxybenzoate; 3,4-Dihydroxybenzoate; Acetoacetyl-CoA; Benzoyl-CoA; Glutaryl-CoA; Hydroquinone; 3-Hydroxybenzoate; 2-Hydroxy-2,4-pentadienoate; 2,5-Dihydroxybenzoate; 2-Hydroxymuconate semialdehyde; 3-Oxoadipate; Crotonoyl-CoA; Pimeloyl-CoA; (S)-3-Hydroxybutanoyl-CoA; 3-Carboxy-cis,cis-muconate; 2-Carboxy-2,5-dihydro-5-oxofuran-2-acetate; Benzene; Resorcinol; 2-Maleylacetate; 3-Oxoadipyl-CoA; Glutaconyl-1-CoA; cis,cis-Muconate; 2-Hydroxymuconate; 4-Methoxybenzoate; Benzene-1,2,4-triol; 4-Hydroxybenzoyl-CoA; gamma-Oxalocrotonate; 2-Oxo-2,3-dihydrofuran-5-acetate; 4-Hydroxy-2-oxopentanoate; 2-Pyrone-4,6-dicarboxylate; 3-Hydroxy-cis,cis-muconate; 4-Oxocyclohexanecarboxylate; cis-1,2-Dihydrobenzene-1,2-diol; 4-Carboxy-4-hydroxy-2-oxoadipate; (1E,3E)-4-Hydroxybuta-1,3-diene-1,2,4-tricarboxylate; trans-4-Hydroxycyclohexanecarboxylate; (1E)-4-Oxobut-1-ene-1,2,4-tricarboxylate; 3-Carboxy-2-hydroxymuconate semialdehyde; 4-Carboxy-2-hydroxymuconate semialdehyde; 3-Carboxy-2,5-dihydro-5-oxofuran-2-acetate; 2-Hydroxy-2-hydropyrone-4,6-dicarboxylate; Parapyruvate; 4-Methylene-2-oxoglutarate; (1R,6S)-1,6-Dihydroxycyclohexa-2,4-diene-1-carboxylate; Cyclohexa-1,5-diene-1-carbonyl-CoA; 2-Aminobenzenesulfonate; 3-Sulfocatechol; 3-Hydroxypimeloyl-CoA; 3-Oxopimeloyl-CoA; 6-Carboxyhex-2-enoyl-CoA; 6-Hydroxycyclohex-1-ene-1-carbonyl-CoA; Cyclohexa-2,5-diene-1-carbonyl-CoA; Cyclohexa-1,4-diene-1-carbonyl-CoA; Cyclohex-1-ene-1-carbonyl-CoA; 2-Hydroxycyclohexane-1-carbonyl-CoA; 2-Oxocyclohexane-1-carbonyl-CoA; 6-Oxocyclohex-1-ene-1-carbonyl-CoA; Cyclohexane-1-carboxylate; Cyclohexane-1-carbonyl-CoA; 5-Carboxy-2-pentenoyl-CoA; (S)-5-Oxo-2,5-dihydrofuran-2-acetate; 3,4-Didehydroadipyl-CoA; 3,4-Didehydroadipyl-CoA semialdehyde; 2,3-Epoxy-2,3-dihydrobenzoyl-CoA; 2,6-Dihydroxybenzoate; cis-4-Hydroxycyclohexane-1-carboxylate; 4-Oxocyclohex-2-ene-1-carboxylate; 4-Oxocyclohex-2,5-dienecarboxylate

The pathway described above: Benzoate degradation - Rhodococcus triatomae
KEGG pathway rtm00362
Class: Metabolism > Xenobiotics biodegradation and metabolism

Related pathways
Glycolysis / Gluconeogenesis; Citrate cycle (TCA cycle); Tyrosine metabolism; Phenylalanine metabolism; Chlorocyclohexane and chlorobenzene degradation; Aminobenzoate degradation; Folate biosynthesis
